# Exopolysaccharide biosynthesis - Aminobacterium sp. MB27-C1
KEGG pathway amiz00543
Organism: Aminobacterium sp. MB27-C1 (Prokaryotes > Bacteria > Synergistota > Aminobacterium)
The steps and any description are KEGG's general ones. This genome's genes are matched to them by orthology.
Class: Metabolism > Glycan biosynthesis and metabolism

Genes
- RBH88_05660: MraY family glycosyltransferase [K02851; EC 2.7.8.33, 2.7.8.35]
- cysE (RBH88_10395): serine O-acetyltransferase [K00640; EC 2.3.1.30]
